Cell cycle organisation > mitosis and meiosis > chromosome segregation > centromere assembly and maintenance
Daucus carota, MapMan bin assignment (PLAZA 5.0)

Identifier: 13.3.2.2
Parent bin: Cell cycle organisation > mitosis and meiosis > chromosome segregation
Child terms with annotated genes: Cell cycle organisation > mitosis and meiosis > chromosome segregation > centromere assembly and maintenance > chromosome passenger complex (CPC) (3); Cell cycle organisation > mitosis and meiosis > chromosome segregation > centromere assembly and maintenance > centromere maintenance factor (GIP) (2); Cell cycle organisation > mitosis and meiosis > chromosome segregation > centromere assembly and maintenance > CENH3-recruitment factor (KNL2/Mis18) (1)

Cell cycle organisation > mitosis and meiosis > chromosome segregation > centromere assembly and maintenance > chromosome passenger complex (CPC) (3):
- DCAR_014253
- DCAR_013235
- DCAR_006879

Cell cycle organisation > mitosis and meiosis > chromosome segregation > centromere assembly and maintenance > centromere maintenance factor (GIP) (2):
- DCAR_020589
- DCAR_028787

Cell cycle organisation > mitosis and meiosis > chromosome segregation > centromere assembly and maintenance > CENH3-recruitment factor (KNL2/Mis18) (1):
DCAR_019054
